A KEGG organism pathway
Organism: Monopterus albus (swamp eel) (Eukaryotes > Animals > Fishes > other Teleostei)
Genes are placed on KEGG's reference pathway by orthology. The organism may not use every step.

Reaction sequence 1:
Step 1: Tetrahydrofolate <=> 5,10-Methylenetetrahydrofolate. 5,10-Methylenetetrahydrofolate + Glycine + H2O <=> Tetrahydrofolate + L-Serine (R00945, EC 2.1.2.1). Catalysed by glycine hydroxymethyltransferase: shmt1 (109952648), shmt2 (109970355).
Step 2: 5,10-Methylenetetrahydrofolate <=> 5,10-Methenyltetrahydrofolate. 5,10-Methylenetetrahydrofolate + NADP+ <=> 5,10-Methenyltetrahydrofolate + NADPH (R01220, EC 1.5.1.5). Catalysed by methylenetetrahydrofolate dehydrogenase (NADP+) / methenyltetrahydrofolate cyclohydrolase / formyltetrahydrofolate synthetase: 109968362. Alternatively: 5,10-Methylenetetrahydrofolate + NAD+ <=> 5,10-Methenyltetrahydrofolate + NADH (R01218, EC 1.5.1.15). Catalysed by methylenetetrahydrofolate dehydrogenase(NAD+) / 5,10-methenyltetrahydrofolate cyclohydrolase: 109956494, mthfd2 (109961515).
Step 3: 5,10-Methenyltetrahydrofolate <=> 10-Formyltetrahydrofolate. 5,10-Methenyltetrahydrofolate + H2O <=> 10-Formyltetrahydrofolate + H+ (R01655, EC 3.5.4.9). Catalysed by methylenetetrahydrofolate dehydrogenase (NADP+) / methenyltetrahydrofolate cyclohydrolase / formyltetrahydrofolate synthetase: 109968362; methylenetetrahydrofolate dehydrogenase(NAD+) / 5,10-methenyltetrahydrofolate cyclohydrolase: 109956494, mthfd2.
Step 4: 10-Formyltetrahydrofolate <=> Tetrahydrofolate. Tetrahydrofolate + Formate + ATP <=> ADP + Orthophosphate + 10-Formyltetrahydrofolate (R00943, EC 6.3.4.3). Catalysed by methylenetetrahydrofolate dehydrogenase (NADP+) / methenyltetrahydrofolate cyclohydrolase / formyltetrahydrofolate synthetase: 109968362; monofunctional C1-tetrahydrofolate synthase, mitochondrial: mthfd1l (109953407).

Reaction sequence 2:
Step 1: L-Methionine => S-Adenosyl-L-methionine. Orthophosphate + Diphosphate + S-Adenosyl-L-methionine <=> ATP + L-Methionine + H2O (R00177, EC 2.5.1.6). Catalysed by S-adenosylmethionine synthetase: 109951201, mat2ab (109961602), mat1a (109961976), mat2aa (109963497), mat2b (109967971).
Step 2: S-Adenosyl-L-methionine => S-Adenosyl-L-homocysteine. S-Adenosyl-L-methionine + DNA cytosine <=> S-Adenosyl-L-homocysteine + 5-Methylcytosine in DNA (R04858, EC 2.1.1.37). Catalysed by DNA (cytosine-5)-methyltransferase 1: dnmt1 (109965946); DNA (cytosine-5)-methyltransferase 3: dnmt3aa (109962317), dnmt3ab (109964554).
Step 3: S-Adenosyl-L-homocysteine => L-Homocysteine. S-Adenosyl-L-homocysteine + H2O <=> Adenosine + L-Homocysteine (R00192, EC 3.13.2.1). Catalysed by adenosylhomocysteinase: 109964482, 109967832, ahcyl2b (109971129), ahcyl1 (109971875), ahcy (109974771).
Step 4: L-Serine + L-Homocysteine => L-Cystathionine. L-Serine + L-Homocysteine <=> L-Cystathionine + H2O (R01290, EC 4.2.1.22). Catalysed by cystathionine beta-synthase: cbsa (109960512).

Reaction sequence 3:
Step 1: Choline => Betaine aldehyde. Choline + Acceptor <=> Betaine aldehyde + Reduced acceptor (R01025, EC 1.1.99.1). Catalysed by choline dehydrogenase: chdh (109969133).
Step 2: Betaine aldehyde => Betaine. Betaine aldehyde + NAD+ + H2O <=> Betaine + NADH + 2 H+ (R02565, EC 1.2.1.8). Catalysed by aldehyde dehydrogenase family 7 member A1: aldh7a1 (109958202). Alternatively: Betaine aldehyde + NADP+ + H2O <=> Betaine + NADPH + 2 H+ (R02566, EC 1.2.1.8). Catalysed by aldehyde dehydrogenase family 7 member A1: aldh7a1.

Reaction sequence 4:
Step 1: Betaine => N,N-Dimethylglycine. Betaine + L-Homocysteine <=> N,N-Dimethylglycine + L-Methionine (R02821, EC 2.1.1.5). Catalysed by betaine-homocysteine S-methyltransferase: bhmt (109953000), 109956508.
Step 2: N,N-Dimethylglycine => Sarcosine. N,N-Dimethylglycine + Tetrahydrofolate + Electron-transferring flavoprotein <=> Sarcosine + 5,10-Methylenetetrahydrofolate + Reduced electron-transferring flavoprotein (R01565, EC 1.5.8.4). Catalysed by dimethylglycine dehydrogenase: dmgdh (109953004).
Step 3: Sarcosine => Glycine. Sarcosine + Tetrahydrofolate + Electron-transferring flavoprotein <=> Glycine + 5,10-Methylenetetrahydrofolate + Reduced electron-transferring flavoprotein (R00611, EC 1.5.8.3). Catalysed by sarcosine dehydrogenase: sardh (109963453).

Further reactions:
L-Cystathionine => L-Cysteine. L-Cystathionine + H2O <=> L-Cysteine + Ammonia + 2-Oxobutanoate (R01001, EC 4.4.1.1). Catalysed by cystathionine gamma-lyase: cth (109958292).
5-Methyltetrahydrofolate <=> Tetrahydrofolate. 5-Methyltetrahydrofolate + L-Homocysteine <=> Tetrahydrofolate + L-Methionine (R00946, EC 2.1.1.13). Catalysed by 5-methyltetrahydrofolate--homocysteine methyltransferase: mtr (109966693).
Tetrahydrofolate <=> 5,10-Methylenetetrahydrofolate. [Protein]-S8-aminomethyldihydrolipoyllysine + Tetrahydrofolate <=> Dihydrolipoylprotein + 5,10-Methylenetetrahydrofolate + Ammonia (R04125, EC 2.1.2.10). Catalysed by glycine cleavage system T protein (aminomethyltransferase): amt (109970433).
5,10-Methylenetetrahydrofolate => 5-Methyltetrahydrofolate. 5-Methyltetrahydrofolate + NADP+ <=> 5,10-Methylenetetrahydrofolate + NADPH + H+ (R01224, EC 1.5.1.53). Catalysed by methylenetetrahydrofolate reductase (NADPH): mthfr (109951049).
5,10-Methylenetetrahydrofolate <=> Dihydrofolate. dUMP + 5,10-Methylenetetrahydrofolate <=> Dihydrofolate + dTMP (R02101, EC 2.1.1.45). Catalysed by thymidylate synthase: tyms (109951769).
5,10-Methenyltetrahydrofolate => Folinic acid. Folinic acid <=> 5,10-Methenyltetrahydrofolate + H2O (R02300, EC 2.1.2.10). Catalysed by glycine cleavage system T protein (aminomethyltransferase): amt.
Folinic acid => 5,10-Methenyltetrahydrofolate. ATP + Folinic acid + H+ <=> ADP + Orthophosphate + 5,10-Methenyltetrahydrofolate (R02301, EC 6.3.3.2). Catalysed by 5-formyltetrahydrofolate cyclo-ligase: mthfs (109953101).
5,10-Methenyltetrahydrofolate <=> 5-Formiminotetrahydrofolate. 5-Formiminotetrahydrofolate + H+ <=> 5,10-Methenyltetrahydrofolate + Ammonia (R02302, EC 4.3.1.4). Catalysed by glutamate formiminotransferase / formiminotetrahydrofolate cyclodeaminase: ftcd (109955652).
5-Formiminotetrahydrofolate <=> Tetrahydrofolate. 5-Formiminotetrahydrofolate + L-Glutamate <=> Tetrahydrofolate + N-Formimino-L-glutamate (R02287, EC 2.1.2.5). Catalysed by glutamate formiminotransferase / formiminotetrahydrofolate cyclodeaminase: ftcd.
5,10-Methenyltetrahydrofolate => Tetrahydrofolate. 5'-Phosphoribosylglycinamide + 5,10-Methenyltetrahydrofolate + H2O <=> 5'-Phosphoribosyl-N-formylglycinamide + Tetrahydrofolate (R04326, EC 2.1.2.2). Catalysed by phosphoribosylamine--glycine ligase / phosphoribosylglycinamide formyltransferase / phosphoribosylformylglycinamidine cyclo-ligase: gart (109952606).
Folinic acid => Tetrahydrofolate. Folinic acid + L-Glutamate <=> Tetrahydrofolate + N-Formyl-L-glutamate (R03189, EC 2.1.2.5). Catalysed by glutamate formiminotransferase / formiminotetrahydrofolate cyclodeaminase: ftcd.
10-Formyltetrahydrofolate => Tetrahydrofolate. 10-Formyltetrahydrofolate + NADP+ + H2O <=> Tetrahydrofolate + CO2 + NADPH + H+ (R00941, EC 1.5.1.6). Catalysed by formyltetrahydrofolate dehydrogenase: aldh1l2 (109960958), 109970592.
10-Formyltetrahydrofolate <=> Tetrahydrofolate. 10-Formyltetrahydrofolate + 5'-Phosphoribosylglycinamide <=> Tetrahydrofolate + 5'-Phosphoribosyl-N-formylglycinamide (R04325, EC 2.1.2.2). Catalysed by phosphoribosylamine--glycine ligase / phosphoribosylglycinamide formyltransferase / phosphoribosylformylglycinamidine cyclo-ligase: gart.
10-Formyltetrahydrofolate <=> Tetrahydrofolate. 10-Formyltetrahydrofolate + 1-(5'-Phosphoribosyl)-5-amino-4-imidazolecarboxamide <=> Tetrahydrofolate + 1-(5'-Phosphoribosyl)-5-formamido-4-imidazolecarboxamide (R04560, EC 2.1.2.3). Catalysed by phosphoribosylaminoimidazolecarboxamide formyltransferase / IMP cyclohydrolase: atic (109962935).
Glycine + S-Adenosyl-L-methionine => Sarcosine + S-Adenosyl-L-homocysteine. S-Adenosyl-L-methionine + Glycine <=> S-Adenosyl-L-homocysteine + Sarcosine (R00367, EC 2.1.1.20). Catalysed by glycine N-methyltransferase: gnmt (109973687).
L-Homocysteine => L-Methionine. S-Methyl-L-methionine + L-Homocysteine <=> 2 L-Methionine (R11063, EC 2.1.1.10). Catalysed by homocysteine S-methyltransferase: 109965734.

Other genes on the map:
gldc (109959107): LOW QUALITY PROTEIN: glycine dehydrogenase (decarboxylating), mitochondrial [K00281; EC 1.4.4.2]
dld (109956444): dihydrolipoyl dehydrogenase, mitochondrial [K00382; EC 1.8.1.4]
gcshb (109966110): glycine cleavage system H protein, mitochondrial-like [K02437]
109967142: glycine cleavage system H protein, mitochondrial-like [K02437]

This pathway is One carbon pool by folate - Monopterus albus (swamp eel).
KEGG pathway malb00670
Class: Metabolism > Metabolism of cofactors and vitamins

Modules complete in this genome:
Methionine degradation (M00035)
C1-unit interconversion, eukaryotes (M00141)
Cysteine biosynthesis, homocysteine + serine => cysteine (M00338)
Betaine biosynthesis, choline => betaine (M00555)
Glycine cleavage system (M00621)
Betaine metabolism, animals, betaine => glycine (M00974)
